# Aminoacyl-tRNA biosynthesis - Coprobacter fastidiosus
KEGG pathway cfas00970
Organism: Coprobacter fastidiosus (Prokaryotes > Bacteria > Bacteroidota > Coprobacter)
Genes are placed on KEGG's reference pathway by orthology. The organism may not use every step.
Class: Genetic Information Processing > Translation

## Reactions
* L-Tyrosine => L-Tyrosyl-tRNA(Tyr). ATP + L-Tyrosine + tRNA(Tyr) <=> AMP + Diphosphate + L-Tyrosyl-tRNA(Tyr) (R02918, EC 6.1.1.1). Catalysed by tyrosyl-tRNA synthetase: tyrS (Cfast33896_18170).
* L-Alanine => L-Alanyl-tRNA. ATP + L-Alanine + tRNA(Ala) <=> AMP + Diphosphate + L-Alanyl-tRNA (R03038, EC 6.1.1.7). Catalysed by alanyl-tRNA synthetase: alaS (Cfast33896_20360).
* L-Arginine => L-Arginyl-tRNA(Arg). ATP + L-Arginine + tRNA(Arg) <=> AMP + Diphosphate + L-Arginyl-tRNA(Arg) (R03646, EC 6.1.1.19). Catalysed by arginyl-tRNA synthetase: argS (Cfast33896_18740).
* L-Asparagine => L-Asparaginyl-tRNA(Asn). ATP + L-Asparagine + tRNA(Asn) <=> AMP + Diphosphate + L-Asparaginyl-tRNA(Asn) (R03648, EC 6.1.1.22). Catalysed by asparaginyl-tRNA synthetase: asnS (Cfast33896_21080).
* L-Cysteine => L-Cysteinyl-tRNA(Cys). ATP + L-Cysteine + tRNA(Cys) <=> AMP + Diphosphate + L-Cysteinyl-tRNA(Cys) (R03650, EC 6.1.1.16). Catalysed by cysteinyl-tRNA synthetase: cysS (Cfast33896_18860).
* L-Glutamine => Glutaminyl-tRNA. ATP + L-Glutamine + tRNA(Gln) <=> AMP + Diphosphate + Glutaminyl-tRNA (R03652, EC 6.1.1.18). Catalysed by glutaminyl-tRNA synthetase: Cfast33896_04140.
* Glycine => Glycyl-tRNA(Gly). ATP + Glycine + tRNA(Gly) <=> AMP + Diphosphate + Glycyl-tRNA(Gly) (R03654, EC 6.1.1.14). Catalysed by glycyl-tRNA synthetase: Cfast33896_20240.
* L-Histidine => L-Histidyl-tRNA(His). ATP + L-Histidine + tRNA(His) <=> AMP + Diphosphate + L-Histidyl-tRNA(His) (R03655, EC 6.1.1.21). Catalysed by histidyl-tRNA synthetase: hisS (Cfast33896_20660).
* L-Isoleucine => L-Isoleucyl-tRNA(Ile). ATP + L-Isoleucine + tRNA(Ile) <=> AMP + Diphosphate + L-Isoleucyl-tRNA(Ile) (R03656, EC 6.1.1.5). Catalysed by isoleucyl-tRNA synthetase: ileS (Cfast33896_06880).
* L-Leucine => L-Leucyl-tRNA. ATP + L-Leucine + tRNA(Leu) <=> AMP + Diphosphate + L-Leucyl-tRNA (R03657, EC 6.1.1.4). Catalysed by leucyl-tRNA synthetase: leuS (Cfast33896_17980).
* L-Lysine => L-Lysyl-tRNA. ATP + L-Lysine + tRNA(Lys) <=> AMP + Diphosphate + L-Lysyl-tRNA (R03658, EC 6.1.1.6). Catalysed by lysyl-tRNA synthetase, class II: lysS (Cfast33896_21130).
* L-Methionine => L-Methionyl-tRNA. ATP + L-Methionine + tRNA(Met) <=> AMP + Diphosphate + L-Methionyl-tRNA (R03659, EC 6.1.1.10). Catalysed by methionyl-tRNA synthetase: metG (Cfast33896_17390).
* L-Methionyl-tRNA + 10-Formyltetrahydrofolate <=> Tetrahydrofolate + N-Formylmethionyl-tRNA (R03940, EC 2.1.2.9). Catalysed by methionyl-tRNA formyltransferase: fmt (Cfast33896_00680).
* L-Phenylalanine => L-Phenylalanyl-tRNA(Phe). ATP + L-Phenylalanine + tRNA(Phe) <=> AMP + Diphosphate + L-Phenylalanyl-tRNA(Phe) (R03660, EC 6.1.1.20). Catalysed by phenylalanyl-tRNA synthetase alpha chain: pheS (Cfast33896_03550); phenylalanyl-tRNA synthetase beta chain: pheT (Cfast33896_09340).
* L-Proline => L-Prolyl-tRNA(Pro). ATP + L-Proline + tRNA(Pro) <=> AMP + Diphosphate + L-Prolyl-tRNA(Pro) (R03661, EC 6.1.1.15). Catalysed by prolyl-tRNA synthetase: proS (Cfast33896_02400).
* L-Serine => L-Seryl-tRNA(Ser). ATP + L-Serine + tRNA(Ser) <=> AMP + Diphosphate + L-Seryl-tRNA(Ser) (R03662, EC 6.1.1.11). Catalysed by seryl-tRNA synthetase: serS (Cfast33896_15850).
* L-Threonine => L-Threonyl-tRNA(Thr). ATP + L-Threonine + tRNA(Thr) <=> AMP + Diphosphate + L-Threonyl-tRNA(Thr) (R03663, EC 6.1.1.3). Catalysed by threonyl-tRNA synthetase: thrS (Cfast33896_05100).
* L-Tryptophan => L-Tryptophanyl-tRNA(Trp). ATP + L-Tryptophan + tRNA(Trp) <=> AMP + Diphosphate + L-Tryptophanyl-tRNA(Trp) (R03664, EC 6.1.1.2). Catalysed by tryptophanyl-tRNA synthetase: trpS (Cfast33896_14690).
* L-Valine => L-Valyl-tRNA(Val). ATP + L-Valine + tRNA(Val) <=> AMP + Diphosphate + L-Valyl-tRNA(Val) (R03665, EC 6.1.1.9). Catalysed by valyl-tRNA synthetase: Cfast33896_04600.
* L-Aspartate => L-Aspartyl-tRNA(Asp). tRNA(Asp) + L-Aspartate + ATP <=> L-Aspartyl-tRNA(Asp) + Diphosphate + AMP (R05577, EC 6.1.1.12). Catalysed by aspartyl-tRNA synthetase: aspS (Cfast33896_04350).
* L-Glutamate => L-Glutamyl-tRNA(Glu). tRNA(Glu) + L-Glutamate + ATP <=> L-Glutamyl-tRNA(Glu) + Diphosphate + AMP (R05578, EC 6.1.1.17). Catalysed by glutamyl-tRNA synthetase: gltX (Cfast33896_14980).
* L-Serine => L-Seryl-tRNA(Sec). ATP + L-Serine + tRNA(Sec) <=> AMP + Diphosphate + L-Seryl-tRNA(Sec) (R08218, EC 6.1.1.11). Catalysed by seryl-tRNA synthetase: serS.
